AMP biosynthesis via de novo pathway in Corynebacterium choanae

Class: Purine metabolism. Proteins placed by automatic annotation (unreviewed entries).

Sub-pathway: AMP from IMP
Step 1 of 2: adenylosuccinate synthase (EC 6.3.4.4). Genes: purA (CCHOA_01135, A0A3G6J3L0)
  IMP + L-aspartate + GTP = N(6)-(1,2-dicarboxyethyl)-AMP + GDP + phosphate + 2 H(+) [RHEA:15753]
Step 2 of 2: adenylosuccinate lyase (EC 4.3.2.2). Genes: purB (CCHOA_01875, A0A3G6J4H5)
  (2S)-2-[5-amino-1-(5-phospho-beta-D-ribosyl)imidazole-4-carboxamido]succinate = 5-amino-1-(5-phospho-beta-D-ribosyl)imidazole-4-carboxamide + fumarate [RHEA:23920]
  N(6)-(1,2-dicarboxyethyl)-AMP = fumarate + AMP [RHEA:16853]
